Reactions with no subsystem in Lelliottia amnigena (part 2 of 4)
Subsystem of Lelliottia_amnigena_S18_bc18_testmultiplegenomes (TheMEMOLab/SalmonMicrobialGenomeAtlas_SMGA), a genome-scale metabolic model of Lelliottia amnigena. It holds 377 reactions and 344 genes.

- H2O + 1-octadecanoyl-sn-glycerol 3-phosphate <-> H+ + Glycerol 3-phosphate + Octadecanoate (n-C18:0) in the cytosol. Lysophospholipase L1 2 acylglycerophosphotidate n C18 0 periplasm (EC 3.1.1.5), encoded by Lelliottia_amnigena_S18_bc18__testmultiplegenomes.RAST.CDS.2625.
- 2 H+ + Glycerol 3-phosphate + Palmitoyl-ACP (n-C16:0ACP) -> ACP + 1-hexadecanoyl-sn-glycerol 3-phosphate in the cytosol. glycerol 3 phosphate acyltransferase C16 0 (EC 2.3.1.15), encoded by (Lelliottia_amnigena_S18_bc18__testmultiplegenomes.RAST.CDS.3139 or Lelliottia_amnigena_S18_bc18__testmultiplegenomes.RAST.CDS.3138) or Lelliottia_amnigena_S18_bc18__testmultiplegenomes.RAST.CDS.4624.
- H2O + 1-hexadecanoyl-sn-glycerol 3-phosphate <-> 2 H+ + Glycerol 3-phosphate + Hexadecanoate (n-C16:0) in the cytosol. Lysophospholipase L1 2 acylglycerophosphotidate n C16 0 periplasm (EC 3.1.1.5), encoded by Lelliottia_amnigena_S18_bc18__testmultiplegenomes.RAST.CDS.2625.
- 2 H+ + Glycerol 3-phosphate + Cis-hexadec-9-enoyl-[acyl-carrier protein] (n-C16:1) -> ACP + 1-hexadec-9-enoyl-sn-glycerol 3-phosphate in the cytosol. glycerol 3 phosphate acyltransferase C16 1 (EC 2.3.1.15), encoded by Lelliottia_amnigena_S18_bc18__testmultiplegenomes.RAST.CDS.3138 or Lelliottia_amnigena_S18_bc18__testmultiplegenomes.RAST.CDS.3139.
- H2O + 1-hexadec-9-enoyl-sn-glycerol 3-phosphate <-> 2 H+ + Glycerol 3-phosphate + Hexadecenoate (n-C16:1) in the cytosol. Lysophospholipase L1 2 acylglycerophosphotidate n C16 1 periplasm (EC 3.1.1.5), encoded by Lelliottia_amnigena_S18_bc18__testmultiplegenomes.RAST.CDS.2625.
- 2 H+ + Glycerol 3-phosphate + Cis-octadec-11-enoyl-[acyl-carrier protein] (n-C18:1) -> ACP + 1-octadec-11-enoyl-sn-glycerol 3-phosphate in the cytosol. glycerol 3 phosphate acyltransferase C18 1 (EC 2.3.1.15), encoded by Lelliottia_amnigena_S18_bc18__testmultiplegenomes.RAST.CDS.3138 or Lelliottia_amnigena_S18_bc18__testmultiplegenomes.RAST.CDS.3139.
- H+ + 1-octadec-11-enoyl-sn-glycerol 3-phosphate + Cis-octadec-11-enoyl-[acyl-carrier protein] (n-C18:1) -> ACP + 1,2-dioctadec-11-enoyl-sn-glycerol 3-phosphate in the cytosol. 1 octadec 7 enoyl sn glycerol 3 phosphate O acyltransferase n C18 1 (EC 2.3.1.51), encoded by Lelliottia_amnigena_S18_bc18__testmultiplegenomes.RAST.CDS.2034.
- ATP + ACP + Hexadecenoate (n-C16:1) -> 2 H+ + Diphosphate + AMP + Cis-hexadec-9-enoyl-[acyl-carrier protein] (n-C16:1) in the cytosol. acyl acyl carrier protein synthetase n C16 1 (EC 6.2.1.20), encoded by Lelliottia_amnigena_S18_bc18__testmultiplegenomes.RAST.CDS.1830 or Lelliottia_amnigena_S18_bc18__testmultiplegenomes.RAST.CDS.4624 or Lelliottia_amnigena_S18_bc18__testmultiplegenomes.RAST.CDS.1830.
- ATP + ACP + Octanoate (n-C8:0) -> H+ + Diphosphate + AMP + Octanoyl-ACP (n-C8:0ACP) in the cytosol. RXN 5741c (EC 6.2.1.20, 6.2.1.47), encoded by Lelliottia_amnigena_S18_bc18__testmultiplegenomes.RAST.CDS.1830 or Lelliottia_amnigena_S18_bc18__testmultiplegenomes.RAST.CDS.1830.
- ATP + 1,2-Diacyl-sn-glycerol (dioctadec-11-enoyl, n-C18:1) <-> ADP + 1,2-dioctadec-11-enoyl-sn-glycerol 3-phosphate in the cytosol. diacylglycerol kinase n C18 1 (EC 2.7.1.107), encoded by Lelliottia_amnigena_S18_bc18__testmultiplegenomes.RAST.CDS.3140.
- CTP + 1,2-dioctadec-11-enoyl-sn-glycerol 3-phosphate -> H+ + Diphosphate + CDP-1,2-dioctadec-11-enoylglycerol in the cytosol. CDP diacylglycerol synthetase n C18 1 (EC 2.7.7.41), encoded by Lelliottia_amnigena_S18_bc18__testmultiplegenomes.RAST.CDS.3697.
- H2O + CDP-1,2-dioctadec-11-enoylglycerol -> H+ + CMP + 1,2-dioctadec-11-enoyl-sn-glycerol 3-phosphate in the cytosol. CDP Diacylglycerol pyrophostatase n C18 1 (EC 3.6.1.26), encoded by Lelliottia_amnigena_S18_bc18__testmultiplegenomes.RAST.CDS.2718.
- Glycerol 3-phosphate + CDP-1,2-dioctadec-11-enoylglycerol <-> CMP + Phosphatidylglycerophosphate (dioctadec-11-enoyl, n-C18:1) in the cytosol. Phosphatidylglycerol synthase n C18 1 (EC 2.7.8.5), encoded by Lelliottia_amnigena_S18_bc18__testmultiplegenomes.RAST.CDS.798.
- H2O + Phosphatidylglycerophosphate (dioctadec-11-enoyl, n-C18:1) -> H+ + Phosphate + Phosphatidylglycerol (dioctadec-11-enoyl, n-C18:1) in the cytosol. phosphatidylglycerol phosphate phosphatase periplasm n C18 1 (EC 3.1.3.27), encoded by Lelliottia_amnigena_S18_bc18__testmultiplegenomes.RAST.CDS.332 or Lelliottia_amnigena_S18_bc18__testmultiplegenomes.RAST.CDS.333.
- L-Serine + CDP-1,2-dioctadec-11-enoylglycerol -> 2 H+ + CMP + Phosphatidylserine (dioctadec-11-enoyl, n-C18:1) in the cytosol. Phosphatidylserine syntase n C18 1 (EC 2.7.8.8), encoded by Lelliottia_amnigena_S18_bc18__testmultiplegenomes.RAST.CDS.1525.
- 2 H+ + Phosphatidylserine (dioctadec-11-enoyl, n-C18:1) -> CO2 + Phosphatidylethanolamine (dioctadec-11-enoyl, n-C18:1) in the cytosol. Phosphatidylserine decarboxylase n C18 1 (EC 4.1.1.65), encoded by Lelliottia_amnigena_S18_bc18__testmultiplegenomes.RAST.CDS.3266.
- H2O + 1-octadec-11-enoyl-sn-glycerol 3-phosphate <-> 2 H+ + Glycerol 3-phosphate + Octadecenoate (n-C18:1) in the cytosol. Lysophospholipase L1 2 acylglycerophosphotidate n C18 1 periplasm (EC 3.1.1.5), encoded by Lelliottia_amnigena_S18_bc18__testmultiplegenomes.RAST.CDS.2625.
- Glycerol 3-phosphate + Menaquinone 8 -> Dihydroxyacetone phosphate + Menaquinol 8 in the cytosol. glycerol 3 phosphate dehydrogenase menaquinone 8 (EC 1.1.99.5), encoded by Lelliottia_amnigena_S18_bc18__testmultiplegenomes.RAST.CDS.2458 or ((Lelliottia_amnigena_S18_bc18__testmultiplegenomes.RAST.CDS.1239 or Lelliottia_amnigena_S18_bc18__testmultiplegenomes.RAST.CDS.1238) and Lelliottia_amnigena_S18_bc18__testmultiplegenomes.RAST.CDS.1240).
- H2O + Dihydroxyacetone phosphate -> Phosphate + Dihydroxyacetone in the cytosol. Glycerone phosphate phosphohydrolase (EC 3.1.3.1, 3.1.3.2), encoded by Lelliottia_amnigena_S18_bc18__testmultiplegenomes.RAST.CDS.3795.
- Menaquinol 8 + Dimethyl sulfoxide <-> H2O + Menaquinone 8 + Dimethyl sulfide in the cytosol. Dimethyl sulfoxide reductase Menaquinol 8, encoded by (Lelliottia_amnigena_S18_bc18__testmultiplegenomes.RAST.CDS.4397 or Lelliottia_amnigena_S18_bc18__testmultiplegenomes.RAST.CDS.4398 or Lelliottia_amnigena_S18_bc18__testmultiplegenomes.RAST.CDS.4399) or Lelliottia_amnigena_S18_bc18__testmultiplegenomes.RAST.CDS.4401 or Lelliottia_amnigena_S18_bc18__testmultiplegenomes.RAST.CDS.4400.
- 2-Demethylmenaquinol 8 + Dimethyl sulfoxide <-> H2O + Dimethyl sulfide + 2-Demethylmenaquinone 8 in the cytosol. Dimethyl sulfoxide reductase Demethylmenaquinol 8, encoded by (Lelliottia_amnigena_S18_bc18__testmultiplegenomes.RAST.CDS.4399 or Lelliottia_amnigena_S18_bc18__testmultiplegenomes.RAST.CDS.4397 or Lelliottia_amnigena_S18_bc18__testmultiplegenomes.RAST.CDS.4398) or Lelliottia_amnigena_S18_bc18__testmultiplegenomes.RAST.CDS.4401 or Lelliottia_amnigena_S18_bc18__testmultiplegenomes.RAST.CDS.4400.
- Fumarate + 2-Demethylmenaquinol 8 <-> Succinate + 2-Demethylmenaquinone 8 in the cytosol. fumarate reductase (EC 1.3.99.1), encoded by Lelliottia_amnigena_S18_bc18__testmultiplegenomes.RAST.CDS.4192 and Lelliottia_amnigena_S18_bc18__testmultiplegenomes.RAST.CDS.4193 and Lelliottia_amnigena_S18_bc18__testmultiplegenomes.RAST.CDS.3259 and Lelliottia_amnigena_S18_bc18__testmultiplegenomes.RAST.CDS.3260.
- H+ + NADH + 2-Demethylmenaquinone 8 -> NAD+ + 2-Demethylmenaquinol 8 in the cytosol. quinone reductase (EC 1.6.5.2, 1.6.5.3), encoded by Lelliottia_amnigena_S18_bc18__testmultiplegenomes.RAST.CDS.4643 or Lelliottia_amnigena_S18_bc18__testmultiplegenomes.RAST.CDS.98 or Lelliottia_amnigena_S18_bc18__testmultiplegenomes.RAST.CDS.4644.
- H+ + 2-Demethylmenaquinol 8 + Trimethylamine N-oxide <-> H2O + 2-Demethylmenaquinone 8 + Trimethylamine in the cytosol. Trimethylamine N oxide reductase demethylmenaquinol 8, encoded by (Lelliottia_amnigena_S18_bc18__testmultiplegenomes.RAST.CDS.4398 or Lelliottia_amnigena_S18_bc18__testmultiplegenomes.RAST.CDS.4397 or Lelliottia_amnigena_S18_bc18__testmultiplegenomes.RAST.CDS.4399) or Lelliottia_amnigena_S18_bc18__testmultiplegenomes.RAST.CDS.4401 or Lelliottia_amnigena_S18_bc18__testmultiplegenomes.RAST.CDS.4400.
- H+ + Succinate + L-Cystathionine <-> L-Cysteine + O-Succinyl-L-homoserine in the cytosol. R02508 (EC 2.5.1.48), encoded by Lelliottia_amnigena_S18_bc18__testmultiplegenomes.RAST.CDS.2697.
- H2O + glycys <-> Glycine + L-Cysteine in the cytosol. Gly Cys aminopeptidase (EC 3.4.11.2), encoded by (Lelliottia_amnigena_S18_bc18__testmultiplegenomes.RAST.CDS.3690 or Lelliottia_amnigena_S18_bc18__testmultiplegenomes.RAST.CDS.4501) or Lelliottia_amnigena_S18_bc18__testmultiplegenomes.RAST.CDS.4313 or Lelliottia_amnigena_S18_bc18__testmultiplegenomes.RAST.CDS.4448 or (Lelliottia_amnigena_S18_bc18__testmultiplegenomes.RAST.CDS.1427 or Lelliottia_amnigena_S18_bc18__testmultiplegenomes.RAST.CDS.1426 or Lelliottia_amnigena_S18_bc18__testmultiplegenomes.RAST.CDS.2247) or Lelliottia_amnigena_S18_bc18__testmultiplegenomes.RAST.CDS.4313 or Lelliottia_amnigena_S18_bc18__testmultiplegenomes.RAST.CDS.1470.
- H2O + L glycinylglutamate <-> L-Glutamate + Glycine in the cytosol. methionyl aminopeptidase, encoded by (Lelliottia_amnigena_S18_bc18__testmultiplegenomes.RAST.CDS.3690 or Lelliottia_amnigena_S18_bc18__testmultiplegenomes.RAST.CDS.4501) or Lelliottia_amnigena_S18_bc18__testmultiplegenomes.RAST.CDS.4313 or Lelliottia_amnigena_S18_bc18__testmultiplegenomes.RAST.CDS.4448 or (Lelliottia_amnigena_S18_bc18__testmultiplegenomes.RAST.CDS.1426 or Lelliottia_amnigena_S18_bc18__testmultiplegenomes.RAST.CDS.1427 or Lelliottia_amnigena_S18_bc18__testmultiplegenomes.RAST.CDS.2247) or Lelliottia_amnigena_S18_bc18__testmultiplegenomes.RAST.CDS.4313 or Lelliottia_amnigena_S18_bc18__testmultiplegenomes.RAST.CDS.1470.
- ATP + L-Glutamate + 10-Formyltetrahydrofolate -> H+ + ADP + Phosphate + 10-Formyltetrahydrofolyl L-glutamate in the cytosol. 10 Formyltetrahydrofolate L glutamate ligase ADP forming (EC 6.3.2.12, 6.3.2.17), encoded by (Lelliottia_amnigena_S18_bc18__testmultiplegenomes.RAST.CDS.1324 or Lelliottia_amnigena_S18_bc18__testmultiplegenomes.RAST.CDS.1325) and (Lelliottia_amnigena_S18_bc18__testmultiplegenomes.RAST.CDS.1325 or Lelliottia_amnigena_S18_bc18__testmultiplegenomes.RAST.CDS.1324).
- H+ + L-Glutamate + L-3-Cyanoalanine -> H2O + CO2 + Gamma-Glutamyl-3-aminopropiononitrile in the cytosol. gamma glutamyltranspeptidase family protein (EC 2.3.2.2), encoded by Lelliottia_amnigena_S18_bc18__testmultiplegenomes.RAST.CDS.2476 or Lelliottia_amnigena_S18_bc18__testmultiplegenomes.RAST.CDS.3740.
- H2O + alaglu <-> L-Glutamate + L-Alanine in the cytosol. methionyl aminopeptidase, encoded by (Lelliottia_amnigena_S18_bc18__testmultiplegenomes.RAST.CDS.3690 or Lelliottia_amnigena_S18_bc18__testmultiplegenomes.RAST.CDS.4501) or Lelliottia_amnigena_S18_bc18__testmultiplegenomes.RAST.CDS.4313 or Lelliottia_amnigena_S18_bc18__testmultiplegenomes.RAST.CDS.4448 or (Lelliottia_amnigena_S18_bc18__testmultiplegenomes.RAST.CDS.2247 or Lelliottia_amnigena_S18_bc18__testmultiplegenomes.RAST.CDS.1426 or Lelliottia_amnigena_S18_bc18__testmultiplegenomes.RAST.CDS.1427) or Lelliottia_amnigena_S18_bc18__testmultiplegenomes.RAST.CDS.4313 or Lelliottia_amnigena_S18_bc18__testmultiplegenomes.RAST.CDS.1470.
- H2O + alaasp <-> L-Alanine + L-Aspartate in the cytosol. RXN0 6975c (EC 3.4.13.18), encoded by (Lelliottia_amnigena_S18_bc18__testmultiplegenomes.RAST.CDS.4501 or Lelliottia_amnigena_S18_bc18__testmultiplegenomes.RAST.CDS.3690) or Lelliottia_amnigena_S18_bc18__testmultiplegenomes.RAST.CDS.4313 or Lelliottia_amnigena_S18_bc18__testmultiplegenomes.RAST.CDS.4448 or (Lelliottia_amnigena_S18_bc18__testmultiplegenomes.RAST.CDS.1426 or Lelliottia_amnigena_S18_bc18__testmultiplegenomes.RAST.CDS.1427 or Lelliottia_amnigena_S18_bc18__testmultiplegenomes.RAST.CDS.2247) or Lelliottia_amnigena_S18_bc18__testmultiplegenomes.RAST.CDS.4313 or Lelliottia_amnigena_S18_bc18__testmultiplegenomes.RAST.CDS.1470.
- H2O + H+ + metala <-> L-Methionine + L-Alanine in the cytosol. methionyl aminopeptidase, encoded by (Lelliottia_amnigena_S18_bc18__testmultiplegenomes.RAST.CDS.4501 or Lelliottia_amnigena_S18_bc18__testmultiplegenomes.RAST.CDS.3690) or Lelliottia_amnigena_S18_bc18__testmultiplegenomes.RAST.CDS.4313 or Lelliottia_amnigena_S18_bc18__testmultiplegenomes.RAST.CDS.4448 or (Lelliottia_amnigena_S18_bc18__testmultiplegenomes.RAST.CDS.1427 or Lelliottia_amnigena_S18_bc18__testmultiplegenomes.RAST.CDS.1426 or Lelliottia_amnigena_S18_bc18__testmultiplegenomes.RAST.CDS.2247) or Lelliottia_amnigena_S18_bc18__testmultiplegenomes.RAST.CDS.4313 or Lelliottia_amnigena_S18_bc18__testmultiplegenomes.RAST.CDS.1470.
- H2O + alagln <-> L-Glutamine + L-Alanine in the cytosol. RXN0 6976c (EC 3.4.13.18), encoded by (Lelliottia_amnigena_S18_bc18__testmultiplegenomes.RAST.CDS.4501 or Lelliottia_amnigena_S18_bc18__testmultiplegenomes.RAST.CDS.3690) or Lelliottia_amnigena_S18_bc18__testmultiplegenomes.RAST.CDS.4313 or Lelliottia_amnigena_S18_bc18__testmultiplegenomes.RAST.CDS.4448 or (Lelliottia_amnigena_S18_bc18__testmultiplegenomes.RAST.CDS.2247 or Lelliottia_amnigena_S18_bc18__testmultiplegenomes.RAST.CDS.1427 or Lelliottia_amnigena_S18_bc18__testmultiplegenomes.RAST.CDS.1426) or Lelliottia_amnigena_S18_bc18__testmultiplegenomes.RAST.CDS.4313 or Lelliottia_amnigena_S18_bc18__testmultiplegenomes.RAST.CDS.1470.
- H2O + L-alanylglycine <-> L-Alanine + Glycine in the cytosol. RXN0 6977c (EC 3.4.13.18), encoded by (Lelliottia_amnigena_S18_bc18__testmultiplegenomes.RAST.CDS.4501 or Lelliottia_amnigena_S18_bc18__testmultiplegenomes.RAST.CDS.3690) or Lelliottia_amnigena_S18_bc18__testmultiplegenomes.RAST.CDS.4313 or Lelliottia_amnigena_S18_bc18__testmultiplegenomes.RAST.CDS.4448 or (Lelliottia_amnigena_S18_bc18__testmultiplegenomes.RAST.CDS.1427 or Lelliottia_amnigena_S18_bc18__testmultiplegenomes.RAST.CDS.1426 or Lelliottia_amnigena_S18_bc18__testmultiplegenomes.RAST.CDS.2247) or Lelliottia_amnigena_S18_bc18__testmultiplegenomes.RAST.CDS.4313 or Lelliottia_amnigena_S18_bc18__testmultiplegenomes.RAST.CDS.1470.
- H2O + L alaninylhistidine <-> L-Alanine + L-Histidine in the cytosol. RXN0 6978c (EC 3.4.13.18), encoded by (Lelliottia_amnigena_S18_bc18__testmultiplegenomes.RAST.CDS.4501 or Lelliottia_amnigena_S18_bc18__testmultiplegenomes.RAST.CDS.3690) or Lelliottia_amnigena_S18_bc18__testmultiplegenomes.RAST.CDS.4313 or Lelliottia_amnigena_S18_bc18__testmultiplegenomes.RAST.CDS.4448 or (Lelliottia_amnigena_S18_bc18__testmultiplegenomes.RAST.CDS.1426 or Lelliottia_amnigena_S18_bc18__testmultiplegenomes.RAST.CDS.1427 or Lelliottia_amnigena_S18_bc18__testmultiplegenomes.RAST.CDS.2247) or Lelliottia_amnigena_S18_bc18__testmultiplegenomes.RAST.CDS.4313 or Lelliottia_amnigena_S18_bc18__testmultiplegenomes.RAST.CDS.1470.
- H2O + L alaninylthreonine <-> L-Alanine + L-Threonine in the cytosol. methionyl aminopeptidase, encoded by (Lelliottia_amnigena_S18_bc18__testmultiplegenomes.RAST.CDS.3690 or Lelliottia_amnigena_S18_bc18__testmultiplegenomes.RAST.CDS.4501) or Lelliottia_amnigena_S18_bc18__testmultiplegenomes.RAST.CDS.4313 or Lelliottia_amnigena_S18_bc18__testmultiplegenomes.RAST.CDS.4448 or (Lelliottia_amnigena_S18_bc18__testmultiplegenomes.RAST.CDS.1426 or Lelliottia_amnigena_S18_bc18__testmultiplegenomes.RAST.CDS.1427 or Lelliottia_amnigena_S18_bc18__testmultiplegenomes.RAST.CDS.2247) or Lelliottia_amnigena_S18_bc18__testmultiplegenomes.RAST.CDS.4313 or Lelliottia_amnigena_S18_bc18__testmultiplegenomes.RAST.CDS.1470.
- H2O + L Glycinylmethionine <-> L-Methionine + Glycine in the cytosol. RXN0 6974c (EC 3.4.13.18), encoded by (Lelliottia_amnigena_S18_bc18__testmultiplegenomes.RAST.CDS.4501 or Lelliottia_amnigena_S18_bc18__testmultiplegenomes.RAST.CDS.3690) or Lelliottia_amnigena_S18_bc18__testmultiplegenomes.RAST.CDS.4313 or Lelliottia_amnigena_S18_bc18__testmultiplegenomes.RAST.CDS.4448 or (Lelliottia_amnigena_S18_bc18__testmultiplegenomes.RAST.CDS.1427 or Lelliottia_amnigena_S18_bc18__testmultiplegenomes.RAST.CDS.1426 or Lelliottia_amnigena_S18_bc18__testmultiplegenomes.RAST.CDS.2247) or Lelliottia_amnigena_S18_bc18__testmultiplegenomes.RAST.CDS.4313 or Lelliottia_amnigena_S18_bc18__testmultiplegenomes.RAST.CDS.1470.
- H2O + glyasp <-> L-Aspartate + Glycine in the cytosol. RXN0 6987c (EC 3.4.13.18), encoded by (Lelliottia_amnigena_S18_bc18__testmultiplegenomes.RAST.CDS.4501 or Lelliottia_amnigena_S18_bc18__testmultiplegenomes.RAST.CDS.3690) or Lelliottia_amnigena_S18_bc18__testmultiplegenomes.RAST.CDS.4313 or Lelliottia_amnigena_S18_bc18__testmultiplegenomes.RAST.CDS.4448 or (Lelliottia_amnigena_S18_bc18__testmultiplegenomes.RAST.CDS.2247 or Lelliottia_amnigena_S18_bc18__testmultiplegenomes.RAST.CDS.1426 or Lelliottia_amnigena_S18_bc18__testmultiplegenomes.RAST.CDS.1427) or Lelliottia_amnigena_S18_bc18__testmultiplegenomes.RAST.CDS.4313 or Lelliottia_amnigena_S18_bc18__testmultiplegenomes.RAST.CDS.1470.
- H2O + glyasn <-> Glycine + L-Asparagine in the cytosol. methionyl aminopeptidase, encoded by (Lelliottia_amnigena_S18_bc18__testmultiplegenomes.RAST.CDS.4501 or Lelliottia_amnigena_S18_bc18__testmultiplegenomes.RAST.CDS.3690) or Lelliottia_amnigena_S18_bc18__testmultiplegenomes.RAST.CDS.4313 or Lelliottia_amnigena_S18_bc18__testmultiplegenomes.RAST.CDS.4448 or (Lelliottia_amnigena_S18_bc18__testmultiplegenomes.RAST.CDS.1426 or Lelliottia_amnigena_S18_bc18__testmultiplegenomes.RAST.CDS.1427 or Lelliottia_amnigena_S18_bc18__testmultiplegenomes.RAST.CDS.2247) or Lelliottia_amnigena_S18_bc18__testmultiplegenomes.RAST.CDS.4313 or Lelliottia_amnigena_S18_bc18__testmultiplegenomes.RAST.CDS.1470.
- H2O + L glycinylglutamine <-> L-Glutamine + Glycine in the cytosol. RXN0 6983c (EC 3.4.13.18), encoded by (Lelliottia_amnigena_S18_bc18__testmultiplegenomes.RAST.CDS.4501 or Lelliottia_amnigena_S18_bc18__testmultiplegenomes.RAST.CDS.3690) or Lelliottia_amnigena_S18_bc18__testmultiplegenomes.RAST.CDS.4313 or Lelliottia_amnigena_S18_bc18__testmultiplegenomes.RAST.CDS.4448 or (Lelliottia_amnigena_S18_bc18__testmultiplegenomes.RAST.CDS.1427 or Lelliottia_amnigena_S18_bc18__testmultiplegenomes.RAST.CDS.1426 or Lelliottia_amnigena_S18_bc18__testmultiplegenomes.RAST.CDS.2247) or Lelliottia_amnigena_S18_bc18__testmultiplegenomes.RAST.CDS.4313 or Lelliottia_amnigena_S18_bc18__testmultiplegenomes.RAST.CDS.1470.
- H2O + Glycylleucine <-> Glycine + L-Leucine in the cytosol. Gly Leu aminopeptidase (EC 3.4.11.2), encoded by (Lelliottia_amnigena_S18_bc18__testmultiplegenomes.RAST.CDS.4501 or Lelliottia_amnigena_S18_bc18__testmultiplegenomes.RAST.CDS.3690) or Lelliottia_amnigena_S18_bc18__testmultiplegenomes.RAST.CDS.4313 or Lelliottia_amnigena_S18_bc18__testmultiplegenomes.RAST.CDS.4448 or (Lelliottia_amnigena_S18_bc18__testmultiplegenomes.RAST.CDS.1426 or Lelliottia_amnigena_S18_bc18__testmultiplegenomes.RAST.CDS.1427 or Lelliottia_amnigena_S18_bc18__testmultiplegenomes.RAST.CDS.2247) or Lelliottia_amnigena_S18_bc18__testmultiplegenomes.RAST.CDS.4313 or Lelliottia_amnigena_S18_bc18__testmultiplegenomes.RAST.CDS.1470.
- H2O + Glycylphenylalanine <-> Glycine + L-Phenylalanine in the cytosol. Gly Phe aminopeptidase (EC 3.4.11.2), encoded by (Lelliottia_amnigena_S18_bc18__testmultiplegenomes.RAST.CDS.3690 or Lelliottia_amnigena_S18_bc18__testmultiplegenomes.RAST.CDS.4501) or Lelliottia_amnigena_S18_bc18__testmultiplegenomes.RAST.CDS.4313 or Lelliottia_amnigena_S18_bc18__testmultiplegenomes.RAST.CDS.4448 or (Lelliottia_amnigena_S18_bc18__testmultiplegenomes.RAST.CDS.1427 or Lelliottia_amnigena_S18_bc18__testmultiplegenomes.RAST.CDS.1426 or Lelliottia_amnigena_S18_bc18__testmultiplegenomes.RAST.CDS.2247) or Lelliottia_amnigena_S18_bc18__testmultiplegenomes.RAST.CDS.4313 or Lelliottia_amnigena_S18_bc18__testmultiplegenomes.RAST.CDS.1470.
- H2O + glytyr <-> Glycine + L-Tyrosine in the cytosol. Gly Try aminopeptidase (EC 3.4.11.2), encoded by (Lelliottia_amnigena_S18_bc18__testmultiplegenomes.RAST.CDS.3690 or Lelliottia_amnigena_S18_bc18__testmultiplegenomes.RAST.CDS.4501) or Lelliottia_amnigena_S18_bc18__testmultiplegenomes.RAST.CDS.4313 or Lelliottia_amnigena_S18_bc18__testmultiplegenomes.RAST.CDS.4448 or (Lelliottia_amnigena_S18_bc18__testmultiplegenomes.RAST.CDS.1427 or Lelliottia_amnigena_S18_bc18__testmultiplegenomes.RAST.CDS.1426 or Lelliottia_amnigena_S18_bc18__testmultiplegenomes.RAST.CDS.2247) or Lelliottia_amnigena_S18_bc18__testmultiplegenomes.RAST.CDS.4313 or Lelliottia_amnigena_S18_bc18__testmultiplegenomes.RAST.CDS.1470.
- H2O + L-Methionine + Oxidized thioredoxin <-> Reduced thioredoxin + L-methionine-R-sulfoxide in the cytosol. L methionine thioredoxin disulfide S oxidoreductase L methionine R S oxide forming (EC 1.8.4.14), encoded by Lelliottia_amnigena_S18_bc18__testmultiplegenomes.RAST.CDS.639 or Lelliottia_amnigena_S18_bc18__testmultiplegenomes.RAST.CDS.638.
- Adenosine 5'-phosphosulfate + Reduced thioredoxin -> H+ + AMP + Sulfite + Oxidized thioredoxin in the cytosol. AMP sulfite thioredoxin disulfide oxidoreductaseadenosine 5 phosphosulfate forming (EC 1.8.4.10), encoded by Lelliottia_amnigena_S18_bc18__testmultiplegenomes.RAST.CDS.1768.
- 3'-Phosphoadenylyl sulfate + grxr <-> H+ + Adenosine 3',5'-bisphosphate + Sulfite + grxo in the cytosol. phosphoadenylyl sulfate reductase glutaredoxin (EC 1.8.4.8), encoded by Lelliottia_amnigena_S18_bc18__testmultiplegenomes.RAST.CDS.2995 or Lelliottia_amnigena_S18_bc18__testmultiplegenomes.RAST.CDS.4587 or Lelliottia_amnigena_S18_bc18__testmultiplegenomes.RAST.CDS.4334.
- ADP + grxr <-> H2O + DADP + grxo in the cytosol. ribonucleoside diphosphate reductase ADP glutaredoxin, encoded by Lelliottia_amnigena_S18_bc18__testmultiplegenomes.RAST.CDS.4587 or Lelliottia_amnigena_S18_bc18__testmultiplegenomes.RAST.CDS.4334.
- H+ + GMP + DATP <-> GDP + DADP in the cytosol. Guanylate kinase, encoded by Lelliottia_amnigena_S18_bc18__testmultiplegenomes.RAST.CDS.2959.
- GDP + grxr <-> H2O + DGDP + grxo in the cytosol. ribonucleoside diphosphate reductase GDP glutaredoxin, encoded by Lelliottia_amnigena_S18_bc18__testmultiplegenomes.RAST.CDS.2995.
- CDP + grxr <-> H2O + DCDP + grxo in the cytosol. ribonucleoside diphosphate reductase CDP glutaredoxin, encoded by Lelliottia_amnigena_S18_bc18__testmultiplegenomes.RAST.CDS.4334 or Lelliottia_amnigena_S18_bc18__testmultiplegenomes.RAST.CDS.4587.
- UDP + grxr <-> H2O + DUDP + grxo in the cytosol. ribonucleoside diphosphate reductase UDP glutaredoxin, encoded by Lelliottia_amnigena_S18_bc18__testmultiplegenomes.RAST.CDS.4587 or Lelliottia_amnigena_S18_bc18__testmultiplegenomes.RAST.CDS.2995 or Lelliottia_amnigena_S18_bc18__testmultiplegenomes.RAST.CDS.4334.
- H2O + Adenosine 3',5'-bisphosphate -> Phosphate + AMP in the cytosol. Adenosine 3 5 bisphosphate 3 phosphohydrolase (EC 3.1.3.7), encoded by Lelliottia_amnigena_S18_bc18__testmultiplegenomes.RAST.CDS.3315.
- H2O + Oxidized thioredoxin + peptmet_L <-> Reduced thioredoxin + peptmetox_L in the cytosol. peptide methionine thioredoxin disulfide S oxidoreductase (EC 1.8.4.12), encoded by Lelliottia_amnigena_S18_bc18__testmultiplegenomes.RAST.CDS.4717.
- O-Acetyl-L-serine + Thiosulfate + Reduced thioredoxin -> H+ + Acetate + L-Cysteine + Sulfite + Oxidized thioredoxin in the cytosol. O3 acetyl L serine thiosulfate 2 amino 2 carboxyethyltransferase reducing L cysteine forming (EC 2.5.1.47, 2.5.1.49), encoded by Lelliottia_amnigena_S18_bc18__testmultiplegenomes.RAST.CDS.1379.
- Reduced thioredoxin + L-Methionine Sulfoxide <-> H2O + L-Methionine + Oxidized thioredoxin in the cytosol. L methionine S oxide reductase (EC 1.8.4.5), encoded by Lelliottia_amnigena_S18_bc18__testmultiplegenomes.RAST.CDS.3054.
- Hydrogen peroxide + Reduced thioredoxin -> 2 H2O + Oxidized thioredoxin in the cytosol. hydrogen peroxide reductase thioredoxin (EC 1.11.1.-), encoded by Lelliottia_amnigena_S18_bc18__testmultiplegenomes.RAST.CDS.1419.
- Fumarate + Menaquinol 8 <-> Succinate + Menaquinone 8 in the cytosol. fumarate reductase (EC 1.3.99.1), encoded by Lelliottia_amnigena_S18_bc18__testmultiplegenomes.RAST.CDS.4193 and Lelliottia_amnigena_S18_bc18__testmultiplegenomes.RAST.CDS.4192 and Lelliottia_amnigena_S18_bc18__testmultiplegenomes.RAST.CDS.3259 and Lelliottia_amnigena_S18_bc18__testmultiplegenomes.RAST.CDS.3260.
- dhor_S + Menaquinone 8 -> Orotate + Menaquinol 8 in the cytosol. dihydroorotic acid menaquinone 8 (EC 1.3.3.1), encoded by Lelliottia_amnigena_S18_bc18__testmultiplegenomes.RAST.CDS.4456 or Lelliottia_amnigena_S18_bc18__testmultiplegenomes.RAST.CDS.4457.
- L-Lactate + Menaquinone 8 -> Pyruvate + Menaquinol 8 in the cytosol. L Lactate dehydrogenase menaquinone (EC 1.1.2.3), encoded by (Lelliottia_amnigena_S18_bc18__testmultiplegenomes.RAST.CDS.5299 or Lelliottia_amnigena_S18_bc18__testmultiplegenomes.RAST.CDS.5440) or Lelliottia_amnigena_S18_bc18__testmultiplegenomes.RAST.CDS.3000.
- Pyruvate + CTP -> H+ + Phosphoenolpyruvate + CDP in the cytosol. CTP pyruvate 2 O phosphotransferase (EC 2.7.1.40), encoded by Lelliottia_amnigena_S18_bc18__testmultiplegenomes.RAST.CDS.4856 or Lelliottia_amnigena_S18_bc18__testmultiplegenomes.RAST.CDS.670 or Lelliottia_amnigena_S18_bc18__testmultiplegenomes.RAST.CDS.4855 or Lelliottia_amnigena_S18_bc18__testmultiplegenomes.RAST.CDS.669.
- Pyruvate + UTP -> H+ + UDP + Phosphoenolpyruvate in the cytosol. UTP pyruvate 2 O phosphotransferase (EC 2.7.1.40), encoded by Lelliottia_amnigena_S18_bc18__testmultiplegenomes.RAST.CDS.669 or Lelliottia_amnigena_S18_bc18__testmultiplegenomes.RAST.CDS.4855 or Lelliottia_amnigena_S18_bc18__testmultiplegenomes.RAST.CDS.670 or Lelliottia_amnigena_S18_bc18__testmultiplegenomes.RAST.CDS.4856.
- L-Malate + Menaquinone 8 -> Oxaloacetate + Menaquinol 8 in the cytosol. Malate dehydrogenase menaquinone 8 as acceptor (EC 1.1.99.16), encoded by Lelliottia_amnigena_S18_bc18__testmultiplegenomes.RAST.CDS.1214.
- H+ + NADH + Menaquinone 8 -> NAD+ + Menaquinol 8 in the cytosol. NADH dehydrogenase menaquinone 8 0 protons (EC 1.6.5.3), encoded by Lelliottia_amnigena_S18_bc18__testmultiplegenomes.RAST.CDS.4644 or Lelliottia_amnigena_S18_bc18__testmultiplegenomes.RAST.CDS.98 or Lelliottia_amnigena_S18_bc18__testmultiplegenomes.RAST.CDS.4643.
- 3 Fumarate + Protoporphyrinogen IX <-> Protoporphyrin + 3 Succinate in the cytosol. protoporphyrinogen oxidase anaerobic (EC 1.3.3.4), encoded by Lelliottia_amnigena_S18_bc18__testmultiplegenomes.RAST.CDS.2596.
- H2O + Glycerophosphoserine <-> H+ + L-Serine + Glycerol 3-phosphate in the cytosol. Glycerophosphodiester phosphodiesterase Glycerophosphoserine (EC 3.1.4.46), encoded by Lelliottia_amnigena_S18_bc18__testmultiplegenomes.RAST.CDS.2478.
- H2O + 1-tetradecanoyl-sn-glycerol 3-phosphate <-> H+ + Glycerol 3-phosphate + Tetradecanoate (n-C14:0) in the cytosol. Lysophospholipase L1 2 acylglycerophosphotidate n C14 0 periplasm (EC 3.1.1.5), encoded by Lelliottia_amnigena_S18_bc18__testmultiplegenomes.RAST.CDS.2625.
- H2O + 2-tetradecanoyl-sn-glycerol 3-phosphate <-> 2 H+ + Glycerol 3-phosphate + Tetradecanoate (n-C14:0) in the cytosol. Lysophospholipase L2 2 acylglycerophosphotidate n C14 0 (EC 3.1.1.5), encoded by Lelliottia_amnigena_S18_bc18__testmultiplegenomes.RAST.CDS.2625.
- H2O + 2-hexadecanoyl-sn-glycerol 3-phosphate <-> 2 H+ + Glycerol 3-phosphate + Hexadecanoate (n-C16:0) in the cytosol. Lysophospholipase L2 2 acylglycerophosphotidate n C16 0 (EC 3.1.1.5), encoded by Lelliottia_amnigena_S18_bc18__testmultiplegenomes.RAST.CDS.2625.
- H2O + 2-hexadec-9-enoyl-sn-glycerol 3-phosphate <-> 2 H+ + Glycerol 3-phosphate + Hexadecenoate (n-C16:1) in the cytosol. Lysophospholipase L2 2 acylglycerophosphotidate n C16 1 (EC 3.1.1.5), encoded by Lelliottia_amnigena_S18_bc18__testmultiplegenomes.RAST.CDS.2625.
- H2O + 2-octadecanoyl-sn-glycerol 3-phosphate <-> 2 H+ + Glycerol 3-phosphate + Octadecanoate (n-C18:0) in the cytosol. Lysophospholipase L2 2 acylglycerophosphotidate n C18 0 (EC 3.1.1.5), encoded by Lelliottia_amnigena_S18_bc18__testmultiplegenomes.RAST.CDS.2625.
- H2O + 2-octadec-11-enoyl-sn-glycerol 3-phosphate <-> 2 H+ + Glycerol 3-phosphate + Octadecenoate (n-C18:1) in the cytosol. Lysophospholipase L2 2 acylglycerophosphotidate n C18 1 (EC 3.1.1.5), encoded by Lelliottia_amnigena_S18_bc18__testmultiplegenomes.RAST.CDS.2625.
- Glycerol 3-phosphate + CDP-1,2-didodecanoylglycerol <-> CMP + Phosphatidylglycerophosphate (didodecanoyl, n-C12:0) in the cytosol. Phosphatidylglycerol synthase n C12 0 (EC 2.7.8.5), encoded by Lelliottia_amnigena_S18_bc18__testmultiplegenomes.RAST.CDS.798.
- H2O + Phosphatidylglycerophosphate (didodecanoyl, n-C12:0) -> H+ + Phosphate + Phosphatidylglycerol (didodecanoyl, n-C12:0) in the cytosol. phosphatidylglycerol phosphate phosphatase periplasm n C14 0 (EC 3.1.3.27), encoded by Lelliottia_amnigena_S18_bc18__testmultiplegenomes.RAST.CDS.332 or Lelliottia_amnigena_S18_bc18__testmultiplegenomes.RAST.CDS.333.
- Glycerol 3-phosphate + CDP-1,2-ditetradecanoylglycerol <-> CMP + Phosphatidylglycerophosphate (ditetradecanoyl, n-C14:0) in the cytosol. Phosphatidylglycerol synthase n C14 0 (EC 2.7.8.5), encoded by Lelliottia_amnigena_S18_bc18__testmultiplegenomes.RAST.CDS.798.
- H2O + Phosphatidylglycerophosphate (ditetradecanoyl, n-C14:0) -> H+ + Phosphate + Phosphatidylglycerol (ditetradecanoyl, n-C14:0) in the cytosol. phosphatidylglycerol phosphate phosphatase periplasm n C14 0 (EC 3.1.3.27), encoded by Lelliottia_amnigena_S18_bc18__testmultiplegenomes.RAST.CDS.333 or Lelliottia_amnigena_S18_bc18__testmultiplegenomes.RAST.CDS.332.
- Glycerol 3-phosphate + CDP-1,2-ditetradec-7-enoylglycerol <-> CMP + Phosphatidylglycerophosphate (ditetradec-7-enoyl, n-C14:1) in the cytosol. Phosphatidylglycerol synthase n C14 1 (EC 2.7.8.5), encoded by Lelliottia_amnigena_S18_bc18__testmultiplegenomes.RAST.CDS.798.
- H2O + Phosphatidylglycerophosphate (ditetradec-7-enoyl, n-C14:1) -> H+ + Phosphate + Phosphatidylglycerol (ditetradec-7-enoyl, n-C14:1) in the cytosol. phosphatidylglycerol phosphate phosphatase periplasm n C14 1 (EC 3.1.3.27), encoded by Lelliottia_amnigena_S18_bc18__testmultiplegenomes.RAST.CDS.333 or Lelliottia_amnigena_S18_bc18__testmultiplegenomes.RAST.CDS.332.
- Glycerol 3-phosphate + CDP-1,2-dihexadecanoylglycerol <-> CMP + Phosphatidylglycerophosphate (dihexadecanoyl, n-C16:0) in the cytosol. Phosphatidylglycerol synthase n C16 0 (EC 2.7.8.5), encoded by Lelliottia_amnigena_S18_bc18__testmultiplegenomes.RAST.CDS.798.
- H2O + Phosphatidylglycerophosphate (dihexadecanoyl, n-C16:0) -> H+ + Phosphate + Phosphatidylglycerol (dihexadecanoyl, n-C16:0) in the cytosol. phosphatidylglycerol phosphate phosphatase periplasm n C16 0 (EC 3.1.3.27), encoded by Lelliottia_amnigena_S18_bc18__testmultiplegenomes.RAST.CDS.333 or Lelliottia_amnigena_S18_bc18__testmultiplegenomes.RAST.CDS.332.
- Phosphatidylglycerol (dihexadecanoyl, n-C16:0) + alipp <-> H+ + 2-Acyl-sn-glycero-3-phosphoglycerol (n-C16:0) + lipp in the cytosol. apolipoprotein N acyltransferase phosphatidylglycerol periplasm, encoded by Lelliottia_amnigena_S18_bc18__testmultiplegenomes.RAST.CDS.4144.
- ATP + Hexadecanoate (n-C16:0) + 2-Acyl-sn-glycero-3-phosphoglycerol (n-C16:0) -> H+ + Diphosphate + AMP + Phosphatidylglycerol (dihexadecanoyl, n-C16:0) in the cytosol. 2 acyl glycerophospho glycerol acyltransferase n C16 0 (EC 2.3.1.40), encoded by Lelliottia_amnigena_S18_bc18__testmultiplegenomes.RAST.CDS.1830 or Lelliottia_amnigena_S18_bc18__testmultiplegenomes.RAST.CDS.1830.